A KEGG organism pathway
Organism: Sphingobacterium bambusae (Prokaryotes > Bacteria > Bacteroidota > Sphingobacterium)
Genes are placed on KEGG's reference pathway by orthology. The organism may not use every step.
Only part of this genome's gene assignments is listed here.

Reaction sequence 1 (genes listed for only part of it)
Step 1: Chorismate => Anthranilate. Chorismate + Ammonia <=> Anthranilate + Pyruvate + H2O (R00985, EC 4.1.3.27). Catalysed by anthranilate synthase component I: SCB77_14335. Alternatively: Chorismate + L-Glutamine <=> Anthranilate + Pyruvate + L-Glutamate (R00986, EC 4.1.3.27). Catalysed by anthranilate synthase component I: SCB77_14335.
Step 2: Anthranilate <=> N-(5-Phospho-D-ribosyl)anthranilate. N-(5-Phospho-D-ribosyl)anthranilate + Diphosphate <=> Anthranilate + 5-Phospho-alpha-D-ribose 1-diphosphate (R01073, EC 2.4.2.18). Catalysed by anthranilate phosphoribosyltransferase: trpD (SCB77_07765).
Step 3: N-(5-Phospho-D-ribosyl)anthranilate <=> 1-(2-Carboxyphenylamino)-1-deoxy-D-ribulose 5-phosphate. Reaction R03509.
Step 4: 1-(2-Carboxyphenylamino)-1-deoxy-D-ribulose 5-phosphate <=> Indoleglycerol phosphate. 1-(2-Carboxyphenylamino)-1-deoxy-D-ribulose 5-phosphate <=> Indoleglycerol phosphate + CO2 + H2O (R03508, EC 4.1.1.48). Catalysed by indole-3-glycerol phosphate synthase: trpC (SCB77_14320).
Step 5: Indoleglycerol phosphate <=> L-Tryptophan. L-Serine + Indoleglycerol phosphate <=> L-Tryptophan + D-Glyceraldehyde 3-phosphate + H2O (R02722, EC 4.2.1.20). Catalysed by tryptophan synthase alpha chain: trpA (SCB77_07780); tryptophan synthase beta chain: trpB (SCB77_07775).

Reaction sequence 2 (genes listed for only part of it)
Step 1: Chorismate <=> Prephenate (R01715, EC 5.4.99.5). Catalysed by chorismate mutase: SCB77_04920.
Step 2: Prephenate => Phenylpyruvate. Reaction R01373.
Step 3: Phenylpyruvate <=> L-Phenylalanine. L-Phenylalanine + 2-Oxoglutarate <=> Phenylpyruvate + L-Glutamate (R00694, EC 2.6.1.1, 2.6.1.9). Catalysed by aspartate aminotransferase: SCB77_18755, SCB77_20165; histidinol-phosphate aminotransferase: SCB77_22585.

Further reactions
- 2-Dehydro-3-deoxy-D-arabino-heptonate 7-phosphate => 3-Dehydroquinate. 2-Dehydro-3-deoxy-D-arabino-heptonate 7-phosphate <=> 3-Dehydroquinate + Orthophosphate (R03083, EC 4.2.3.4). Catalysed by 3-dehydroquinate synthase: aroB (SCB77_22355).
- 3-Dehydroquinate <=> 3-Dehydroshikimate. 3-Dehydroquinate <=> 3-Dehydroshikimate + H2O (R03084, EC 4.2.1.10). Catalysed by 3-dehydroquinate dehydratase II: aroQ (SCB77_17670).
- Shikimate 3-phosphate <=> 5-O-(1-Carboxyvinyl)-3-phosphoshikimate. Phosphoenolpyruvate + Shikimate 3-phosphate <=> Orthophosphate + 5-O-(1-Carboxyvinyl)-3-phosphoshikimate (R03460, EC 2.5.1.19). Catalysed by 3-phosphoshikimate 1-carboxyvinyltransferase: aroA (SCB77_04925).
- 5-O-(1-Carboxyvinyl)-3-phosphoshikimate => Chorismate. 5-O-(1-Carboxyvinyl)-3-phosphoshikimate <=> Chorismate + Orthophosphate (R01714, EC 4.2.3.5). Catalysed by chorismate synthase: aroC (SCB77_04930).
- 3-(4-Hydroxyphenyl)pyruvate <=> L-Tyrosine. L-Tyrosine + 2-Oxoglutarate <=> 3-(4-Hydroxyphenyl)pyruvate + L-Glutamate (R00734, EC 2.6.1.1, 2.6.1.9). Catalysed by aspartate aminotransferase: SCB77_18755, SCB77_20165; histidinol-phosphate aminotransferase: SCB77_22585.
- Indoleglycerol phosphate <=> Indole. Indoleglycerol phosphate <=> Indole + D-Glyceraldehyde 3-phosphate (R02340, EC 4.2.1.20). Catalysed by tryptophan synthase alpha chain: trpA; tryptophan synthase beta chain: trpB.
- Indole => L-Tryptophan. L-Serine + Indole <=> L-Tryptophan + H2O (R00674, EC 4.2.1.20). Catalysed by tryptophan synthase alpha chain: trpA; tryptophan synthase beta chain: trpB.

This pathway is Phenylalanine, tyrosine and tryptophan biosynthesis - Sphingobacterium bambusae.
KEGG pathway sbam00400
Class: Metabolism > Amino acid metabolism

Modules complete in this genome
- Tryptophan biosynthesis, chorismate => tryptophan (M00023)
- Phenylalanine biosynthesis, chorismate => phenylpyruvate => phenylalanine (M00024)
- Tyrosine biosynthesis, chorismate => HPP => tyrosine (M00025)
